Nucleotide Metabolism in Sulfurospirillum arcachonense DSM 9755
Subsystem of EMBL GEMs Sulfurospirillum arcachonense DSM 9755, a genome-scale metabolic model of Sulfurospirillum arcachonense DSM 9755. It holds 3 reactions and 3 genes.
The model file names no subsystems; reactions are grouped by the subsystem or pathway that their identifiers have in BiGG, VMH, KEGG or MetaCyc, so a group may be only a fragment of its pathway.

reaction | equation | compartment | EC | gene rule | PMID
Adenylate kinase (Inorganic triphosphate) | AMP + Inorganic triphosphate ⇌ ADP + Diphosphate | cytosol | 2.7.4.3 | WP_024955458.1 | -
CMP deaminase | CMP + H+ + H2O → Ammonium + UMP | cytosol | 3.5.4.12 | WP_024955465.1 | -
CTP synthase  NH3 | ATP + Ammonium + UTP → ADP + CTP + 2 H+ + Phosphate | cytosol | 6.3.4.2 | WP_024954507.1 | -